Regulon: Sobic.001G071000 targets
Species: Sorghum bicolor
Database: PlantRegMap
Method: promoter motif matches that lie in conserved elements or pass the FunTFBS conservation filter

Targets with a functional binding site (FunTFBS) (18):
Sobic.001G523800, Sobic.002G220100, Sobic.002G314300, Sobic.002G323900, Sobic.003G068150, Sobic.003G190900, Sobic.004G033200, Sobic.004G033300, Sobic.005G139300, Sobic.007G075800, Sobic.008G136200, Sobic.009G016201, Sobic.009G099050, Sobic.009G236800, Sobic.010G113900, Sobic.010G226201, Sobic.010G243800, Sobic.010G275700

Targets with a motif in a conserved element (221):
Sobic.001G011000, Sobic.001G024300, Sobic.001G069300, Sobic.001G078100, Sobic.001G100600, Sobic.001G100650, Sobic.001G109900, Sobic.001G113900, Sobic.001G121200, Sobic.001G122500, Sobic.001G129150, Sobic.001G140300, Sobic.001G141366, Sobic.001G143000, Sobic.001G144300, Sobic.001G149400, Sobic.001G167900, Sobic.001G179400, Sobic.001G231200, Sobic.001G235700, Sobic.001G238900, Sobic.001G281500, Sobic.001G281600, Sobic.001G297900, Sobic.001G297966,
Sobic.001G307000, Sobic.001G311800, Sobic.001G314800, Sobic.001G346700, Sobic.001G353200, Sobic.001G360600, Sobic.001G382800, Sobic.001G384700, Sobic.001G394800, Sobic.001G405150, Sobic.001G410500, Sobic.001G411400, Sobic.001G413600, Sobic.001G416300, Sobic.001G422900, Sobic.001G423600, Sobic.001G427100, Sobic.001G464200, Sobic.001G466600, Sobic.001G466700, Sobic.001G486300, Sobic.001G492600, Sobic.001G501400, Sobic.001G502100, Sobic.001G512400,
Sobic.001G527500, Sobic.001G528300, Sobic.001G541601, Sobic.002G006900, Sobic.002G008200, Sobic.002G008701, Sobic.002G031000, Sobic.002G042300, Sobic.002G057600, Sobic.002G128750, Sobic.002G183200, Sobic.002G187900, Sobic.002G234100, Sobic.002G235800, Sobic.002G284400, Sobic.002G296300, Sobic.002G296400, Sobic.002G319300, Sobic.002G324200, Sobic.003G001400, Sobic.003G002700, Sobic.003G008200, Sobic.003G018900, Sobic.003G026900, Sobic.003G033900,
Sobic.003G053750, Sobic.003G059900, Sobic.003G074100, Sobic.003G081100, Sobic.003G126100, Sobic.003G128100, Sobic.003G158700, Sobic.003G160200, Sobic.003G160900, Sobic.003G162600, Sobic.003G195150, Sobic.003G214900, Sobic.003G216000, Sobic.003G216232, Sobic.003G218600, Sobic.003G224700, Sobic.003G238000, Sobic.003G240600, Sobic.003G242200, Sobic.003G244400, Sobic.003G249200, Sobic.003G250900, Sobic.003G263701, Sobic.003G296050, Sobic.003G300100,
Sobic.003G301500, Sobic.003G302800, Sobic.003G308100, Sobic.003G315500, Sobic.003G331600, Sobic.003G333900, Sobic.003G338801, Sobic.003G344400, Sobic.003G345300, Sobic.003G356100, Sobic.003G368150, Sobic.003G394200, Sobic.003G399900, Sobic.004G016500, Sobic.004G020900, Sobic.004G054400, Sobic.004G058400, Sobic.004G067050, Sobic.004G089000, Sobic.004G115600, Sobic.004G133100, Sobic.004G171700, Sobic.004G175700, Sobic.004G236400, Sobic.004G250700,
Sobic.004G282200, Sobic.004G285700, Sobic.004G310800, Sobic.004G323900, Sobic.004G330000, Sobic.004G330100, Sobic.004G339500, Sobic.005G020501, Sobic.005G024400, Sobic.005G034000, Sobic.005G037850, Sobic.005G059500, Sobic.005G067500, Sobic.005G101200, Sobic.005G110490, Sobic.005G120400, Sobic.005G131900, Sobic.005G143900, Sobic.005G167800, Sobic.005G169700, Sobic.005G178300, Sobic.006G049633, Sobic.006G065800, Sobic.006G082000, Sobic.006G083900,
Sobic.006G085900, Sobic.006G110700, Sobic.006G112850, Sobic.006G114700, Sobic.006G122100, Sobic.006G122200, Sobic.006G124900, Sobic.006G125400, Sobic.006G126500, Sobic.006G128300, Sobic.006G148700, Sobic.006G157800, Sobic.006G168800, Sobic.006G180700, Sobic.006G180850, Sobic.006G185700, Sobic.006G203200, Sobic.006G210100, Sobic.006G211100, Sobic.006G228100, Sobic.006G228700, Sobic.006G242401, Sobic.006G242500, Sobic.006G248600, Sobic.006G251900,
Sobic.006G260900, Sobic.006G261000, Sobic.007G001300, Sobic.007G059600, Sobic.007G083500, Sobic.007G100032, Sobic.007G182600, Sobic.007G192400, Sobic.007G213100, Sobic.007G224500, Sobic.008G023401, Sobic.008G033500, Sobic.008G111150, Sobic.008G116000, Sobic.008G137400, Sobic.008G152600, Sobic.008G165900, Sobic.009G029800, Sobic.009G035300, Sobic.009G046100, Sobic.009G052700, Sobic.009G101200, Sobic.009G116766, Sobic.009G131550, Sobic.009G159600,
Sobic.009G173900, Sobic.009G186400, Sobic.009G189200, Sobic.009G192100, Sobic.009G207700, Sobic.009G214500, Sobic.009G232400, Sobic.009G235200, Sobic.010G013800, Sobic.010G033400, Sobic.010G051800, Sobic.010G061400, Sobic.010G063300, Sobic.010G093200, Sobic.010G111200, Sobic.010G129600, Sobic.010G227900, Sobic.010G256500, Sobic.010G256600, Sobic.010G269300, Sobic.K023500
